Biotin biosynthesis in Alysiella filiformis DSM 16848

Class: Cofactor biosynthesis. Proteins placed by automatic annotation (unreviewed entries).

Sub-pathway: biotin from 7,8-diaminononanoate
Step 2 of 2: biotin synthase (EC 2.8.1.6). Genes: bioB (SAMN02746062_01251, A0A286EC03)
  (4R,5S)-dethiobiotin + (sulfur carrier)-SH + 2 reduced [2Fe-2S]-[ferredoxin] + 2 S-adenosyl-L-methionine = (sulfur carrier)-H + biotin + 2 5'-deoxyadenosine + 2 L-methionine + 2 oxidized [2Fe-2S]-[ferredoxin] [RHEA:22060]
